Amino acid metabolism > biosynthesis > aspartate family > aspartate-derived amino acids > isoleucine
Aegilops tauschii, MapMan bin assignment (PLAZA 5.0)

Identifier: 4.1.2.2.8
Parent bin: Amino acid metabolism > biosynthesis > aspartate family > aspartate-derived amino acids
Child terms with annotated genes: Amino acid metabolism > biosynthesis > aspartate family > aspartate-derived amino acids > isoleucine > threonine reactive imine intermediate deaminase (RidA) (1); Amino acid metabolism > biosynthesis > aspartate family > aspartate-derived amino acids > isoleucine > methionine gamma-lyase (1); Amino acid metabolism > biosynthesis > aspartate family > aspartate-derived amino acids > isoleucine > acetolactate synthase complex (3); Amino acid metabolism > biosynthesis > aspartate family > aspartate-derived amino acids > isoleucine > ketol-acid reductoisomerase (1); Amino acid metabolism > biosynthesis > aspartate family > aspartate-derived amino acids > isoleucine > dihydroxy-acid dehydratase (1); Amino acid metabolism > biosynthesis > aspartate family > aspartate-derived amino acids > isoleucine > valine/leucine/isoleucine aminotransferase (4)

Amino acid metabolism > biosynthesis > aspartate family > aspartate-derived amino acids > isoleucine > threonine reactive imine intermediate deaminase (RidA) (1):
AET2Gv20474300

Amino acid metabolism > biosynthesis > aspartate family > aspartate-derived amino acids > isoleucine > methionine gamma-lyase (1):
- AET1Gv20472300

Amino acid metabolism > biosynthesis > aspartate family > aspartate-derived amino acids > isoleucine > acetolactate synthase complex (3):
AET4Gv20176300, AET6Gv20579800, AET6Gv20724500

Amino acid metabolism > biosynthesis > aspartate family > aspartate-derived amino acids > isoleucine > ketol-acid reductoisomerase (1):
- AET1Gv20981300

Amino acid metabolism > biosynthesis > aspartate family > aspartate-derived amino acids > isoleucine > dihydroxy-acid dehydratase (1):
- AET7Gv20678000

Amino acid metabolism > biosynthesis > aspartate family > aspartate-derived amino acids > isoleucine > valine/leucine/isoleucine aminotransferase (4):
AET1Gv20529200, AET2Gv20905100, AET4Gv20593400, AET4Gv20835200
